Selenocysteinyl-tRNA(Sec) biosynthesis in Verruconis gallopava

Class: Aminoacyl-tRNA biosynthesis. Proteins placed by automatic annotation (unreviewed entries).

Other members. Genes: PV09_01775 (A0A0D2AMW4)
